One subsystem of EMBL GEMs Nocardia arizonensis W9405, a genome-scale metabolic model of Nocardia arizonensis W9405: 14 reactions and 14 genes.
The model file names no subsystems; reactions are grouped by the subsystem or pathway that their identifiers have in BiGG, VMH, KEGG or MetaCyc, so a group may be only a fragment of its pathway.

1. Acetolactate synthase, EC 2.2.1.6
   H+ + 2 Pyruvate -> (S)-2-Acetolactate + CO2  (cytosol)
   Genes: WP_054814465.1 and WP_054814466.1

2. Dihydroxy-acid dehydratase (2,3-dihydroxy-3-methylbutanoate), EC 4.2.1.9
   (R)-2,3-Dihydroxy-3-methylbutanoate -> 3-Methyl-2-oxobutanoate + H2O  (cytosol)
   Genes: WP_054811247.1 or WP_054814467.1 or WP_054816329.1

3. 2-isopropylmalate synthase, EC 2.3.3.13
   3-Methyl-2-oxobutanoate + Acetyl-CoA + H2O -> 3-Carboxy-3-hydroxy-4-methylpentanoate + CoA + H+  (cytosol)
   Genes: WP_054816847.1

4. 2-isopropylmalate hydratase, EC 4.2.1.33
   2-Isopropylmaleate + H2O <-> 3-Carboxy-3-hydroxy-4-methylpentanoate  (cytosol)
   Genes: WP_054814353.1 and WP_054814354.1

5. Valine transaminase, EC 2.6.1.6
   2-Oxoglutarate + L-Valine <-> 3-Methyl-2-oxobutanoate + L-Glutamate  (cytosol)
   Genes: WP_054813266.1

6. Isoleucine transaminase, EC 2.6.1.42
   2-Oxoglutarate + L-Isoleucine <-> (S)-3-Methyl-2-oxopentanoate + L-Glutamate  (cytosol)
   Genes: WP_054813266.1

7. Leucine transaminase, EC 2.6.1.67
   2-Oxoglutarate + L-Leucine <-> 4-Methyl-2-oxopentanoate + L-Glutamate  (cytosol)
   Genes: WP_054813266.1

8. 3-isopropylmalate dehydrogenase, EC 1.1.1.85
   3-Carboxy-2-hydroxy-4-methylpentanoate + NAD+ -> 3-Carboxy-4-methyl-2-oxopentanoate + H+ + NADH  (cytosol)
   Genes: WP_054814363.1

9. 2-Oxo-4-methyl-3-carboxypentanoate decarboxylation, EC 1.1.1.85
   3-Carboxy-4-methyl-2-oxopentanoate + H+ -> 4-Methyl-2-oxopentanoate + CO2  (cytosol)
   Genes: none (spontaneous)

10. 3-isopropylmalate dehydratase, EC 4.2.1.33
   3-Carboxy-2-hydroxy-4-methylpentanoate <-> 2-Isopropylmaleate + H2O  (cytosol)
   Genes: WP_054814353.1 and WP_054814354.1

11. L-threonine deaminase, EC 4.3.1.19
   L-Threonine -> 2-Oxobutanoate + Ammonium  (cytosol)
   Genes: WP_054812276.1 or WP_054814872.1 or WP_082393063.1

12. 2-aceto-2-hydroxybutanoate synthase, EC 2.2.1.6
   2-Oxobutanoate + H+ + Pyruvate -> (S)-2-Aceto-2-hydroxybutanoate + CO2  (cytosol)

13. Ketol-acid reductoisomerase (2-Acetolactate), EC 1.1.1.86
   (S)-2-Aceto-2-hydroxybutanoate + H+ + NADPH <-> (R)-2,3-Dihydroxy-3-methylpentanoate + NADP+  (cytosol)
   Genes: WP_054814499.1

14. Dihydroxy-acid dehydratase (2,3-dihydroxy-3-methylpentanoate), EC 4.2.1.9
   (R)-2,3-Dihydroxy-3-methylpentanoate -> (S)-3-Methyl-2-oxopentanoate + H2O  (cytosol)
   Genes: WP_054814467.1 or WP_054816329.1

Subsystem: Valine, leucine, and isoleucine metabolism